A KEGG organism pathway
Organism: Lentisphaerae bacterium WC36 (Prokaryotes > Bacteria > Lentisphaerota > unclassified Lentisphaerota)
Projected from a reference pathway through KEGG orthologs, so not all of it need apply to this organism.
Only part of this genome's gene assignments is listed here.

Reactions
* Sulfate <=> Adenylyl sulfate. ATP + Sulfate <=> Diphosphate + Adenylyl sulfate (R00529, EC 2.7.7.4). Catalysed by sulfate adenylyltransferase subunit 1: cysN (LJT99_13770); sulfate adenylyltransferase subunit 2: cysD (LJT99_13765).
* 3'-Phosphoadenylyl sulfate => Sulfite. Thioredoxin + 3'-Phosphoadenylyl sulfate <=> Thioredoxin disulfide + Sulfite + Adenosine 3',5'-bisphosphate (R02021, EC 1.8.4.8). Catalysed by phosphoadenosine phosphosulfate reductase: LJT99_10755.
* O-Acetyl-L-serine + Hydrogen sulfide => L-Cysteine. O-Acetyl-L-serine + Hydrogen sulfide <=> L-Cysteine + Acetate (R00897, EC 2.5.1.47). Catalysed by cysteine synthase: cysK (LJT99_01015).

This pathway is Sulfur metabolism - Lentisphaerae bacterium WC36.
KEGG pathway lbac00920
Class: Metabolism > Energy metabolism

Modules complete in this genome
* Cysteine biosynthesis, serine => cysteine (M00021)
